Pathway: Pyrimidine metabolism - Methanobacterium formicicum BRM9
KEGG pathway mfc00240
Organism: Methanobacterium formicicum BRM9 (Prokaryotes > Archaea > Methanobacteriota > Methanobacterium)
Genes are placed on KEGG's reference pathway by orthology. The organism may not use every step.
Class: Metabolism > Nucleotide metabolism

[De novo pyrimidine biosynthesis, glutamine (+ PRPP) => UMP (module M00051, complete in this genome)]
1. L-Glutamine => Carbamoyl phosphate. 2 ATP + L-Glutamine + HCO3- + H2O <=> 2 ADP + Orthophosphate + L-Glutamate + Carbamoyl phosphate (R00575, EC 6.3.5.5). Catalysed by carbamoyl-phosphate synthase large subunit: carB (BRM9_1795); carbamoyl-phosphate synthase small subunit: carA (BRM9_1794).
2. Carbamoyl phosphate => N-Carbamoyl-L-aspartate. Carbamoyl phosphate + L-Aspartate <=> Orthophosphate + N-Carbamoyl-L-aspartate (R01397, EC 2.1.3.2). Catalysed by aspartate carbamoyltransferase catalytic subunit: pyrB (BRM9_0002); aspartate carbamoyltransferase regulatory subunit: pyrI (BRM9_1021).
3. N-Carbamoyl-L-aspartate <=> (S)-Dihydroorotate. (S)-Dihydroorotate + H2O <=> N-Carbamoyl-L-aspartate (R01993, EC 3.5.2.3). Catalysed by dihydroorotase: pyrC (BRM9_0910).
4. (S)-Dihydroorotate <=> Orotate. (S)-Dihydroorotate + NAD+ <=> Orotate + H+ + NADH (R01869, EC 1.3.1.14). Catalysed by dihydroorotate dehydrogenase electron transfer subunit: pyrK (BRM9_0321); dihydroorotate dehydrogenase (NAD+) catalytic subunit: pyrD (BRM9_0320).
5. Orotate + 5-Phospho-alpha-D-ribose 1-diphosphate <=> Orotidine 5'-phosphate. Orotidine 5'-phosphate + Diphosphate <=> Orotate + 5-Phospho-alpha-D-ribose 1-diphosphate (R01870, EC 2.4.2.10). Catalysed by orotate phosphoribosyltransferase: pyrE1 (BRM9_0514).
6. Orotidine 5'-phosphate => UMP. Orotidine 5'-phosphate <=> UMP + CO2 (R00965, EC 4.1.1.23). Catalysed by orotidine-5'-phosphate decarboxylase: pyrF (BRM9_1534).

[Pyrimidine ribonucleotide biosynthesis, UMP => UDP/UTP,CDP/CTP (module M00052, complete in this genome)]
1. UMP <=> UDP. ATP + UMP <=> ADP + UDP (R00158, EC 2.7.4.22). Catalysed by uridylate kinase: pyrH (BRM9_1893).
2. UDP <=> UTP. ATP + UDP <=> ADP + UTP (R00156, EC 2.7.4.6). Catalysed by nucleoside-diphosphate kinase: BRM9_0602.
3. UTP => CTP. ATP + UTP + Ammonia <=> ADP + Orthophosphate + CTP (R00571, EC 6.3.4.2). Catalysed by CTP synthase: pyrG (BRM9_1379). Alternatively: ATP + UTP + L-Glutamine + H2O <=> ADP + Orthophosphate + CTP + L-Glutamate (R00573, EC 6.3.4.2). Catalysed by CTP synthase: pyrG.
4. CTP <=> CDP. ATP + CDP <=> ADP + CTP (R00570, EC 2.7.4.6). Catalysed by nucleoside-diphosphate kinase: BRM9_0602.

[Pyrimidine deoxyribonucleotide biosynthesis, UDP => dTTP (module M00938, partly present)]
1. UDP => dUDP. Reaction R02018. No gene is listed for this step.
2. dUDP <=> dUTP. ATP + dUDP <=> ADP + dUTP (R02331, EC 2.7.4.6). Catalysed by nucleoside-diphosphate kinase: BRM9_0602.
3. dUTP => dUMP. dUTP + H2O <=> dUMP + Diphosphate (R02100, EC 3.6.1.23). Catalysed by dUTP diphosphatase: dut (BRM9_0698).
4. dUMP => dTMP. dUMP + 5,10-Methylenetetrahydrofolate <=> Dihydrofolate + dTMP (R02101, EC 2.1.1.45). Catalysed by thymidylate synthase: thyA (BRM9_1752).
5. dTMP => dTDP. ATP + dTMP <=> ADP + dTDP (R02094, EC 2.7.4.9). Catalysed by dTMP kinase: tmk (BRM9_0727), tmk2 (BRM9_0729).
6. dTDP <=> dTTP. ATP + dTDP <=> ADP + dTTP (R02093, EC 2.7.4.6). Catalysed by nucleoside-diphosphate kinase: BRM9_0602.

[Further reactions]
- Uracil => UMP. UMP + Diphosphate <=> Uracil + 5-Phospho-alpha-D-ribose 1-diphosphate (R00966, EC 2.4.2.9). Catalysed by uracil phosphoribosyltransferase: upp (BRM9_0899).
- UMP => Uridine. UMP + H2O <=> Uridine + Orthophosphate (R00963, EC 3.1.3.5). Catalysed by 5'/3'-nucleotidase: surE (BRM9_0019).
- dUMP => dUDP. ATP + dUMP <=> ADP + dUDP (R02098, EC 2.7.4.9). Catalysed by dTMP kinase: tmk, tmk2.
- dUMP => Deoxyuridine. dUMP + H2O <=> Deoxyuridine + Orthophosphate (R02102, EC 3.1.3.5). Catalysed by 5'/3'-nucleotidase: surE.
- dTMP => Thymidine. dTMP + H2O <=> Thymidine + Orthophosphate (R01569, EC 3.1.3.5). Catalysed by 5'/3'-nucleotidase: surE.
- UTP => dUTP. UTP + Formate <=> dUTP + CO2 + H2O (R11635, EC 1.1.98.6). Catalysed by ribonucleoside-triphosphate reductase (formate): nrdD (BRM9_0145).
- Cytosine => Uracil. Cytosine + H2O <=> Uracil + Ammonia (R00974, EC 3.5.4.1). Catalysed by cytosine/creatinine deaminase: BRM9_0153, BRM9_1863.
- Cytidine => CMP. ATP + Cytidine <=> ADP + CMP (R00513, EC 2.7.1.213). Catalysed by nucleoside kinase: BRM9_0158.
- CMP => Cytidine. CMP + H2O <=> Cytidine + Orthophosphate (R00511, EC 3.1.3.5). Catalysed by 5'/3'-nucleotidase: surE.
- CMP <=> CDP. ATP + CMP <=> ADP + CDP (R00512, EC 2.7.4.25). Catalysed by CMP/dCMP kinase: cmk (BRM9_0379).
- dCDP <=> dCTP. ATP + dCDP <=> ADP + dCTP (R02326, EC 2.7.4.6). Catalysed by nucleoside-diphosphate kinase: BRM9_0602.
- dCMP => Deoxycytidine. dCMP + H2O <=> Deoxycytidine + Orthophosphate (R01664, EC 3.1.3.5). Catalysed by 5'/3'-nucleotidase: surE.
- dCMP <=> dCDP. ATP + dCMP <=> ADP + dCDP (R01665, EC 2.7.4.25). Catalysed by CMP/dCMP kinase: cmk.
- 2'-Deoxy-5-hydroxymethylcytidine-5'-diphosphate => 2'-Deoxy-5-hydroxymethylcytidine-5'-triphosphate. 2'-Deoxy-5-hydroxymethylcytidine-5'-diphosphate + ATP <=> 2'-Deoxy-5-hydroxymethylcytidine-5'-triphosphate + ADP (R00139, EC 2.7.4.6). Catalysed by nucleoside-diphosphate kinase: BRM9_0602.
- dCTP => dUTP. dCTP + H2O <=> dUTP + Ammonia (R02325, EC 3.5.4.13). Catalysed by dCTP deaminase: dcd (BRM9_0544).
- CTP => dCTP. CTP + Formate <=> dCTP + CO2 + H2O (R11636, EC 1.1.98.6). Catalysed by ribonucleoside-triphosphate reductase (formate): nrdD.
- 5-Methylcytosine => Thymine. 5-Methylcytosine + H2O <=> Thymine + Ammonia (R01411, EC 3.5.4.1). Catalysed by cytosine/creatinine deaminase: BRM9_0153, BRM9_1863.
- 3'-UMP => Uridine. 3'-UMP + H2O <=> Uridine + Orthophosphate (R01877, EC 3.1.3.6). Catalysed by 5'/3'-nucleotidase: surE.
- 3'-CMP => Cytidine. 3'-CMP + H2O <=> Cytidine + Orthophosphate (R02370, EC 3.1.3.6). Catalysed by 5'/3'-nucleotidase: surE.

[Compounds on the reference map, across all species]
UDP; DNA; RNA; CMP; CTP; L-Glutamine; UTP; Urea; beta-Alanine; UMP; Uracil; CDP; 5-Phospho-alpha-D-ribose 1-diphosphate; Carbamoyl phosphate; Thymine; Thymidine; 3-Oxopropanoate; dCMP; Orotate; Uridine; (S)-Dihydroorotate; dTDP; dTMP; dUMP; Cytosine; Malonate; 5,6-Dihydrouracil; N-Carbamoyl-L-aspartate; dCTP; dTTP; dUTP; Cytidine; Deoxyuridine; 2-Deoxy-D-ribose 1-phosphate; dCDP; Barbiturate; Deoxycytidine; 3',5'-Cyclic CMP; 3-Hydroxypropanoate; Orotidine 5'-phosphate; Pseudouridine 5'-phosphate; (R)-3-Amino-2-methylpropanoate; dUDP; 3'-UMP; Carbamate; Pseudouridine; Methylmalonate; 2',3'-Cyclic CMP; 2',3'-Cyclic UMP; 5-Methylcytosine; 3-Ureidopropionate; 5-Hydroxymethyldeoxycytidylate; 5-Methylbarbiturate; 3'-CMP; P1,P4-Bis(5'-uridyl) tetraphosphate; 2'-Deoxy-5-hydroxymethylcytidine-5'-diphosphate; 2'-Deoxy-5-hydroxymethylcytidine-5'-triphosphate; 3-Oxo-3-ureidopropanoate; (Z)-3-Ureidoacrylate peracid; (Z)-3-Peroxyaminoacrylate; Aminoacrylate; Ureidoacrylate; 3-Oxo-3-ureidoisobutyrate; (R)-5,6-Dihydrothymine; (R)-3-Ureidoisobutyrate; 3',5'-Cyclic UMP

[Modules complete in this genome]
- De novo pyrimidine biosynthesis, glutamine (+ PRPP) => UMP (M00051)
- Pyrimidine ribonucleotide biosynthesis, UMP => UDP/UTP,CDP/CTP (M00052)

[Related pathways]
- Pentose phosphate pathway; Arginine biosynthesis; Alanine, aspartate and glutamate metabolism; Valine, leucine and isoleucine degradation; beta-Alanine metabolism
